7,8-dihydroneopterin triphosphate biosynthesis in Lachnospira multipara

Class: Cofactor biosynthesis. Proteins placed by automatic annotation (unreviewed entries).

Sub-pathway: 7,8-dihydroneopterin triphosphate from GTP
Step 1 of 1: GTP cyclohydrolase I (EC 3.5.4.16). Genes: folE (SAMN05216537_10789, A0A1H5UGV3)
  GTP + H2O = 7,8-dihydroneopterin 3'-triphosphate + formate + H(+) [RHEA:17473]
